Organism: Oryza sativa Indica Group. Proteins placed by automatic annotation (unreviewed entries).

Sub-pathway: 7,8-dihydroneopterin triphosphate from GTP
Step 1 of 1: GTP cyclohydrolase I (EC 3.5.4.16). Genes: OsI_17791 (A2XYL4)
  GTP + H2O = 7,8-dihydroneopterin 3'-triphosphate + formate + H(+) [RHEA:17473]

Pathway: 7,8-dihydroneopterin triphosphate biosynthesis (cofactor biosynthesis) in Oryza sativa Indica Group.
